MapMan bin: Protein modification > phosphorylation > TKL protein kinase superfamily (part 2 of 2)
Species: Setaria viridis
Database: MapMan bin assignment (PLAZA 5.0)
Identifier: 18.4.1
Parent bin: Protein modification > phosphorylation
Child terms with annotated genes: Protein modification > phosphorylation > TKL protein kinase superfamily > protein kinase (LRR-I) (6); Protein modification > phosphorylation > TKL protein kinase superfamily > LRR-X protein kinase families (25); Protein modification > phosphorylation > TKL protein kinase superfamily > protein kinase (LRR-XI) (26); Protein modification > phosphorylation > TKL protein kinase superfamily > protein kinase (LRR-XII) (56); Protein modification > phosphorylation > TKL protein kinase superfamily > LRR-XIII protein kinase families (6); Protein modification > phosphorylation > TKL protein kinase superfamily > protein kinase (LRR-XIV) (3); Protein modification > phosphorylation > TKL protein kinase superfamily > protein kinase (LRR-XV) (12); Protein modification > phosphorylation > TKL protein kinase superfamily > protein kinase (CrlRLK1) (16); Protein modification > phosphorylation > TKL protein kinase superfamily > protein kinase (DUF26) (40); Protein modification > phosphorylation > TKL protein kinase superfamily > protein kinase (Extensin) (7); Protein modification > phosphorylation > TKL protein kinase superfamily > protein kinase (L-lectin) (52); Protein modification > phosphorylation > TKL protein kinase superfamily > protein kinase (LRR-II) (13); Protein modification > phosphorylation > TKL protein kinase superfamily > protein kinase (LRK10-1-like) (5); Protein modification > phosphorylation > TKL protein kinase superfamily > protein kinase (LysM) (10); Protein modification > phosphorylation > TKL protein kinase superfamily > protein kinase (PERK) (12); Protein modification > phosphorylation > TKL protein kinase superfamily > protein kinase (RKF3) (3); Protein modification > phosphorylation > TKL protein kinase superfamily > G-Lectin protein kinase families (75); Protein modification > phosphorylation > TKL protein kinase superfamily > protein kinase (WAK/WAKL) (103); Protein modification > phosphorylation > TKL protein kinase superfamily > protein kinase (Crinkly-like) (6); Protein modification > phosphorylation > TKL protein kinase superfamily > protein kinase (C-Lectin) (1); Protein modification > phosphorylation > TKL protein kinase superfamily > protein kinase (Thaumatin) (1); Protein modification > phosphorylation > TKL protein kinase superfamily > URK kinase families (3); Protein modification > phosphorylation > TKL protein kinase superfamily > protein kinase (LRR-III) (34); Protein modification > phosphorylation > TKL protein kinase superfamily > protein kinase (MAP3K-RAF) (46); Protein modification > phosphorylation > TKL protein kinase superfamily > MLK protein kinase families (4); Protein modification > phosphorylation > TKL protein kinase superfamily > protein kinase (PERK-related) (2); Protein modification > phosphorylation > TKL protein kinase superfamily > receptor-like protein kinase (RLCK-II) (1); Protein modification > phosphorylation > TKL protein kinase superfamily > receptor-like protein kinase (RLCK-IV) (6); Protein modification > phosphorylation > TKL protein kinase superfamily > receptor-like protein kinase (RLCK-V) (12); Protein modification > phosphorylation > TKL protein kinase superfamily > receptor-like protein kinase (RLCK-VI) (8); Protein modification > phosphorylation > TKL protein kinase superfamily > RLCK-VII receptor-like protein kinase families (49); Protein modification > phosphorylation > TKL protein kinase superfamily > RLCK-VIII receptor-like protein kinase families (13); Protein modification > phosphorylation > TKL protein kinase superfamily > RLCK-IX receptor-like protein kinase families (22); Protein modification > phosphorylation > TKL protein kinase superfamily > protein kinase (LRR-IV) (3); Protein modification > phosphorylation > TKL protein kinase superfamily > receptor-like protein kinase (RLCK-X) (3); Protein modification > phosphorylation > TKL protein kinase superfamily > receptor-like protein kinase (RLCK-XI) (2); Protein modification > phosphorylation > TKL protein kinase superfamily > receptor-like protein kinase (RLCK-XII) (5); Protein modification > phosphorylation > TKL protein kinase superfamily > receptor-like protein kinase (RLCK-XIII) (5); Protein modification > phosphorylation > TKL protein kinase superfamily > receptor-like protein kinase (RLCK-XV) (4); Protein modification > phosphorylation > TKL protein kinase superfamily > receptor-like protein kinase (RLCK-Os) (5); Protein modification > phosphorylation > TKL protein kinase superfamily > protein kinase (DLSV) (23); Protein modification > phosphorylation > TKL protein kinase superfamily > protein kinase (LRR-V) (8); Protein modification > phosphorylation > TKL protein kinase superfamily > LRR-VI protein kinase families (13); Protein modification > phosphorylation > TKL protein kinase superfamily > protein kinase (LRR-VII) (8); Protein modification > phosphorylation > TKL protein kinase superfamily > LRR-VIII protein kinase families (20); Protein modification > phosphorylation > TKL protein kinase superfamily > protein kinase (LRR-IX) (3)

Protein modification > phosphorylation > TKL protein kinase superfamily > G-Lectin protein kinase families, continued:
LOC117850967, LOC117851340, LOC117851784, LOC117851823, LOC117852123, LOC117852874, LOC117853003, LOC117853004, LOC117854608, LOC117854798, LOC117855099, LOC117855253, LOC117855294, LOC117856447, LOC117857284, LOC117857285, LOC117858594, LOC117858600, LOC117858601, LOC117858822, LOC117859710, LOC117862433, LOC117862695, LOC117862741, LOC117862995,
LOC117862996, LOC117863119, LOC117863304, LOC117863592, LOC117863593, LOC117863594, LOC117864292, LOC117864862, LOC117865107, LOC117867109, LOC140221728, LOC140222325, LOC140222923, LOC140223067, LOC140223399, LOC140223537, Sevir.2G310440, Sevir.2G311000, Sevir.2G311500, Sevir.3G041701, Sevir.5G267600, Sevir.5G268232, Sevir.7G262600, Sevir.7G263101, Sevir.7G263900

Protein modification > phosphorylation > TKL protein kinase superfamily > protein kinase (WAK/WAKL) (103):
LOC117863413 LOC117866506 LOC117845791 LOC117833778 LOC117854076 LOC117847829 LOC117849122 LOC117843792 LOC117839740 LOC117833771 LOC117859592 Sevir.9G387300 LOC117847909 LOC117846059 LOC117847047 LOC117836472 LOC117866716 LOC117856135 LOC117834723 LOC117834181 LOC117845997 LOC117833740 LOC117863141 LOC117843176 LOC117858569
LOC117863305 Sevir.1G232200 LOC117840542 LOC117854077 LOC117865928 LOC117860779 LOC117866919 LOC117833840 LOC117851621 LOC117848631 LOC117851793 LOC117839063 LOC117848982 Sevir.3G410000 LOC117834757 Sevir.9G367700 Sevir.3G302250 LOC117860777 LOC117866950 LOC117864398 LOC117865970 LOC117862050 LOC117860778 Sevir.1G232300 LOC117841478
Sevir.7G067635 LOC117841944 LOC117866905 LOC117850593 LOC117862821 LOC117834137 LOC117865597 LOC117860100 LOC117842620 LOC117866825 LOC117863414 LOC117846394 LOC117862616 LOC117847019 LOC117859114 LOC117866859 LOC117839737 LOC117849426 LOC117849391 LOC117861267 LOC117863316 Sevir.8G231200 LOC117865648 LOC117843018 LOC117833405
LOC117863345 LOC117840348 LOC117866805 LOC117851727 LOC140220154 Sevir.7G177600 LOC117834173 LOC117860776 LOC117853150 Sevir.1G231001 LOC117847370 LOC117833497 LOC117852434 LOC117859813 LOC117860386 LOC117866874 LOC117837017 LOC117860153 Sevir.3G327900 LOC117866459 LOC117837016 LOC117833498 LOC140222403 LOC117852243 LOC117866939
LOC117865065 LOC117862869 LOC117850739

Protein modification > phosphorylation > TKL protein kinase superfamily > protein kinase (Crinkly-like) (6):
- LOC117833657 (putative receptor protein kinase CRINKLY4)
- LOC117850929 (putative serine/threonine-protein kinase-like protein CCR3)
- LOC117860532 (putative receptor protein kinase CRINKLY4)
- LOC117860657 (serine/threonine-protein kinase-like protein CCR4)
- LOC117863289 (serine/threonine-protein kinase-like protein CCR4)
- LOC117866217 (serine/threonine-protein kinase-like protein CCR4)

Protein modification > phosphorylation > TKL protein kinase superfamily > protein kinase (C-Lectin) (1):
- LOC117857616 (C-type lectin receptor-like tyrosine-protein kinase At1g52310)

Protein modification > phosphorylation > TKL protein kinase superfamily > protein kinase (Thaumatin) (1):
LOC117858078

Protein modification > phosphorylation > TKL protein kinase superfamily > URK kinase families (3):
LOC117849760, LOC117862419, LOC117862496

Protein modification > phosphorylation > TKL protein kinase superfamily > protein kinase (LRR-III) (34):
LOC117833194, LOC117833432, LOC117837812, LOC117838056, LOC117840960, LOC117841686, LOC117842049, LOC117843141, LOC117843838, LOC117844624, LOC117844796, LOC117850822, LOC117850940, LOC117851273, LOC117851758, LOC117852445, LOC117852854, LOC117853241, LOC117853757, LOC117857484, LOC117857609, LOC117857942, LOC117858691, LOC117858903, LOC117859157,
LOC117859624, LOC117861208, LOC117861940, LOC117862762, LOC117863626, LOC117864396, LOC117865100, LOC117865248, LOC117866331

Protein modification > phosphorylation > TKL protein kinase superfamily > protein kinase (MAP3K-RAF) (46):
- LOC117857309 (uncharacterized LOC117857309)
- LOC117862043 (serine/threonine-protein kinase CTR1)
- LOC117833615 (uncharacterized LOC117833615)
- LOC117840532 (serine/threonine-protein kinase 52)
- LOC117860824 (serine/threonine-protein kinase STY13)
- LOC117848149 (uncharacterized LOC117848149)
- LOC117845078 (uncharacterized LOC117845078)
- LOC117848397 (uncharacterized LOC117848397)
- LOC117854658 (serine/threonine-protein kinase STY13)
- LOC117843357 (serine/threonine-protein kinase STY17)
- LOC117842600 (uncharacterized LOC117842600)
- LOC117852751 (probable serine/threonine-protein kinase SIS8)
- LOC117844642 (uncharacterized LOC117844642)
- LOC117859912 (serine/threonine-protein kinase STY13)
- LOC117858451 (serine/threonine/tyrosine-protein kinase HT1)
- LOC117861393 (serine/threonine-protein kinase STY8)
- LOC117837805 (probable serine/threonine-protein kinase SIS8)
- LOC117850633 (serine/threonine-protein kinase 52)
- LOC117852765 (serine/threonine/tyrosine-protein kinase HT1)
- LOC117844833 (serine/threonine-protein kinase VIK)
- LOC117839268 (serine/threonine-protein kinase STY13)
- LOC117840681 (uncharacterized LOC117840681)
- LOC117849055 (serine/threonine-protein kinase EDR1)
- LOC117838466 (serine/threonine-protein kinase EDR1)
- LOC117858697 (serine/threonine-protein kinase 12)
- LOC117839026 (serine/threonine-protein kinase EDR1)
- LOC117850769 (serine/threonine-protein kinase STY8)
- Sevir.2G137201
- LOC117844707 (serine/threonine-protein kinase STY46)
- LOC117849436 (uncharacterized LOC117849436)
- LOC117839146 (serine/threonine-protein kinase 54)
- LOC117856982 (uncharacterized LOC117856982)
- LOC117841385 (serine/threonine-protein kinase STY46)
- LOC117863486 (serine/threonine-protein kinase STY46)
- LOC117861072 (integrin-linked protein kinase 1)
- LOC117863680 (serine/threonine-protein kinase CTR1)
- LOC117845351 (uncharacterized LOC117845351)
- LOC117847326 (serine/threonine-protein kinase STY13)
- LOC117859535 (probable serine/threonine-protein kinase SIS8)
- LOC117863475 (serine/threonine-protein kinase STY13)
- LOC117852382 (uncharacterized LOC117852382)
- LOC117853103 (calcium/calmodulin-regulated receptor-like kinase 2)
- LOC117857732 (serine/threonine-protein kinase 54)
- LOC117852267 (uncharacterized LOC117852267)
- LOC117855097 (integrin-linked protein kinase 1)
- LOC117833460 (serine/threonine-protein kinase STY46)

Protein modification > phosphorylation > TKL protein kinase superfamily > MLK protein kinase families (4):
LOC117849002 LOC117852830 LOC117855689 LOC117855728

Protein modification > phosphorylation > TKL protein kinase superfamily > protein kinase (PERK-related) (2):
- LOC117857499 (inactive protein kinase SELMODRAFT_444075)
- LOC117848191 (inactive protein kinase SELMODRAFT_444075)

Protein modification > phosphorylation > TKL protein kinase superfamily > receptor-like protein kinase (RLCK-II) (1):
LOC117858203

Protein modification > phosphorylation > TKL protein kinase superfamily > receptor-like protein kinase (RLCK-IV) (6):
- LOC117835070 (calmodulin-binding receptor-like cytoplasmic kinase 2)
- LOC117837785 (calmodulin-binding receptor-like cytoplasmic kinase 2)
- LOC117841611 (calmodulin-binding receptor-like cytoplasmic kinase 2)
- LOC117844751 (calmodulin-binding receptor-like cytoplasmic kinase 3)
- LOC117857571 (calmodulin-binding receptor-like cytoplasmic kinase 2)
- LOC117865865 (calmodulin-binding receptor-like cytoplasmic kinase 3)

Protein modification > phosphorylation > TKL protein kinase superfamily > receptor-like protein kinase (RLCK-V) (12):
LOC117836142 LOC117838474 LOC117838863 LOC117845710 LOC117847036 LOC117849477 LOC117857251 LOC117857316 LOC117857326 LOC117857936 LOC117863371 Sevir.3G126100

Protein modification > phosphorylation > TKL protein kinase superfamily > receptor-like protein kinase (RLCK-VI) (8):
- LOC117833408 (protein kinase STUNTED)
- LOC117836648 (protein kinase STUNTED)
- LOC117839085 (uncharacterized LOC117839085)
- LOC117850844 (probable receptor-like serine/threonine-protein kinase At5g57670)
- LOC117852287 (receptor-like cytosolic serine/threonine-protein kinase RBK1)
- LOC117853012 (receptor-like cytosolic serine/threonine-protein kinase RBK2)
- LOC117859741 (probable receptor-like serine/threonine-protein kinase At5g57670)
- LOC117865361 (protein kinase STUNTED)

Protein modification > phosphorylation > TKL protein kinase superfamily > RLCK-VII receptor-like protein kinase families (49):
LOC117835604, LOC117836239, LOC117836355, LOC117836356, LOC117836654, LOC117837169, LOC117837801, LOC117838144, LOC117838232, LOC117838908, LOC117839498, LOC117840158, LOC117840284, LOC117840495, LOC117840795, LOC117841599, LOC117841796, LOC117842316, LOC117843661, LOC117843951, LOC117844674, LOC117844861, LOC117845076, LOC117845591, LOC117846155,
LOC117846425, LOC117846442, LOC117847048, LOC117847413, LOC117847650, LOC117847732, LOC117848475, LOC117848909, LOC117851898, LOC117852212, LOC117852420, LOC117852864, LOC117853049, LOC117854147, LOC117855628, LOC117856611, LOC117856755, LOC117858248, LOC117858927, LOC117859814, LOC117862599, LOC117864068, LOC117864660, Sevir.9G456800

Protein modification > phosphorylation > TKL protein kinase superfamily > RLCK-VIII receptor-like protein kinase families (13):
LOC117837749, LOC117837980, LOC117844940, LOC117845865, LOC117848185, LOC117856876, LOC117857327, LOC117858552, LOC117858702, LOC117860223, LOC117863001, LOC117864184, LOC140221307

Protein modification > phosphorylation > TKL protein kinase superfamily > RLCK-IX receptor-like protein kinase families (22):
LOC117836056, LOC117836787, LOC117837531, LOC117840748, LOC117841680, LOC117843449, LOC117845121, LOC117845284, LOC117847509, LOC117849915, LOC117851579, LOC117851762, LOC117852369, LOC117853097, LOC117856780, LOC117858201, LOC117859305, LOC117861159, LOC117865364, LOC140223057, Sevir.1G269100, Sevir.4G060601

Protein modification > phosphorylation > TKL protein kinase superfamily > protein kinase (LRR-IV) (3):
- LOC117859316 (uncharacterized LOC117859316)
- LOC117852990 (proline-rich receptor-like protein kinase PERK9)
- LOC117862253 (proline-rich receptor-like protein kinase PERK9)

Protein modification > phosphorylation > TKL protein kinase superfamily > receptor-like protein kinase (RLCK-X) (3):
LOC117841523, LOC117851442, LOC117862233

Protein modification > phosphorylation > TKL protein kinase superfamily > receptor-like protein kinase (RLCK-XI) (2):
- LOC117840379 (receptor-like serine/threonine-protein kinase At2g45590)
- LOC117839485 (receptor-like serine/threonine-protein kinase At2g45590)

Protein modification > phosphorylation > TKL protein kinase superfamily > receptor-like protein kinase (RLCK-XII) (5):
LOC117840332, LOC117838999, LOC117840200, LOC117849713, LOC117837786

Protein modification > phosphorylation > TKL protein kinase superfamily > receptor-like protein kinase (RLCK-XIII) (5):
- LOC117836640 (salt tolerance receptor-like cytoplasmic kinase 1)
- LOC117841022 (salt tolerance receptor-like cytoplasmic kinase 1)
- LOC117843054 (salt tolerance receptor-like cytoplasmic kinase 1)
- LOC117861725 (salt tolerance receptor-like cytoplasmic kinase 1)
- LOC117862984 (salt tolerance receptor-like cytoplasmic kinase 1)

Protein modification > phosphorylation > TKL protein kinase superfamily > receptor-like protein kinase (RLCK-XV) (4):
- LOC117853611 (PTI1-like tyrosine-protein kinase At3g15890)
- LOC117845504 (PTI1-like tyrosine-protein kinase At3g15890)
- LOC117842895 (PTI1-like tyrosine-protein kinase At3g15890)
- LOC117854219 (PTI1-like tyrosine-protein kinase At3g15890)

Protein modification > phosphorylation > TKL protein kinase superfamily > receptor-like protein kinase (RLCK-Os) (5):
- LOC117850396 (LEAF RUST 10 DISEASE-RESISTANCE LOCUS RECEPTOR-LIKE PROTEIN KINASE-like 2.2)
- LOC117847532 (G-type lectin S-receptor-like serine/threonine-protein kinase SD2-5)
- LOC117862223 (LEAF RUST 10 DISEASE-RESISTANCE LOCUS RECEPTOR-LIKE PROTEIN KINASE-like 2.3)
- LOC117845607 (rust resistance kinase Lr10)
- LOC117848617 (rust resistance kinase Lr10)

Protein modification > phosphorylation > TKL protein kinase superfamily > protein kinase (DLSV) (23):
LOC117833062 LOC117833103 LOC117833177 LOC117833417 LOC117833724 LOC117833757 LOC117840295 LOC117845524 LOC117849129 LOC117852606 LOC117852667 LOC117852689 LOC117854801 LOC117863746 LOC117866622 LOC117866628 LOC117866629 LOC117866630 LOC117866631 LOC117866634 LOC117866880 LOC117866924 Sevir.8G109232

Protein modification > phosphorylation > TKL protein kinase superfamily > protein kinase (LRR-V) (8):
- LOC117838611 (protein STRUBBELIG-RECEPTOR FAMILY 6)
- LOC117839058 (protein STRUBBELIG-RECEPTOR FAMILY 7)
- LOC117840344 (protein STRUBBELIG-RECEPTOR FAMILY 6)
- LOC117843751 (protein STRUBBELIG-RECEPTOR FAMILY 5)
- LOC117844147 (protein STRUBBELIG-RECEPTOR FAMILY 8)
- LOC117846420 (protein STRUBBELIG-RECEPTOR FAMILY 7)
- LOC117846864 (protein STRUBBELIG-RECEPTOR FAMILY 8)
- LOC117852672 (protein STRUBBELIG-RECEPTOR FAMILY 8)

Protein modification > phosphorylation > TKL protein kinase superfamily > LRR-VI protein kinase families (13):
LOC117833373 LOC117834030 LOC117835397 LOC117840940 LOC117843419 LOC117843526 LOC117847065 LOC117848418 LOC117848926 LOC117850287 LOC117858237 LOC117858678 LOC117863385

Protein modification > phosphorylation > TKL protein kinase superfamily > protein kinase (LRR-VII) (8):
- LOC117837539 (uncharacterized LOC117837539)
- LOC117838903 (uncharacterized LOC117838903)
- LOC117843583 (calmodulin-binding receptor kinase CaMRLK)
- LOC117850414 (uncharacterized LOC117850414)
- LOC117851463 (calmodulin-binding receptor kinase CaMRLK)
- LOC117858097 (uncharacterized LOC117858097)
- LOC117861086 (probable LRR receptor-like serine/threonine-protein kinase At2g24230)
- LOC117864151 (probable inactive leucine-rich repeat receptor kinase XIAO)

Protein modification > phosphorylation > TKL protein kinase superfamily > LRR-VIII protein kinase families (20):
LOC117838500 LOC117845085 LOC117845315 LOC117848045 LOC117848582 LOC117849406 LOC117849710 LOC117850125 LOC117850719 LOC117856893 LOC117856928 LOC117860125 LOC117862643 LOC117862644 LOC117863528 LOC140222062 Sevir.2G100500 Sevir.5G364400 Sevir.7G248700 Sevir.7G249250

Protein modification > phosphorylation > TKL protein kinase superfamily > protein kinase (LRR-IX) (3):
LOC117848944, LOC117837790, LOC117867059
